1389922.10 (emmamglass/ProbioticsAndWomensHealth): Cysteine and methionine metabolism
Organism: Achromobacter mucicolens
35 reactions and 50 genes.
The model file names no subsystems; reactions are grouped by the subsystem or pathway that their identifiers have in BiGG, VMH, KEGG or MetaCyc, so a group may be only a fragment of its pathway.
Gene identifiers with a prefix, such as tas:TASI_1417, appear to be sequence matches in KEGG and can belong to other species.

reaction | equation | compartment | EC | gene rule | PMID
Homoserine O-Succinyltransferase | L-Homoserine + Succinyl-CoA → O-Succinyl-L-homoserine + CoA | cytosol | 2.3.1.46 | tas:TASI_1417 or axy:AXYL_00476 | -
Acetyl-CoA:L-homoserine O-acetyltransferase | Acetyl-CoA + L-Homoserine → O-Acetyl-L-homoserine + CoA | cytosol | 2.3.1.31 | tas:TASI_1417 or axy:AXYL_00476 | -
O-Acetyl-L-Homoserine:Hydrogen Sulfide S-(3-Amino-3-Carboxypropyl)Transferase | H2S + O-Acetyl-L-homoserine → Acetate + Homocysteine | cytosol | 2.5.1.49, 4.2.99.10 | ais:BUW96_00490 or achb:DVB37_14580 | -
O3-Acetyl-L-serine acetate-lyase (adding hydrogen sulfide) | H2S2O3 + O-Acetyl-L-serine ⇌ S-sulfocysteine + Acetate + H+ | cytosol | 2.5.1.47, 2.5.1.48 | axx:ERS451415_01618 | -
5-Methyltetrahydropteroyltriglutamate---Homocysteine S-Methyltransferase | 5-Methyltetrahydropteroyltri-L-glutamate + Homocysteine → Tetrahydropteroyltri-L-glutamate + L-Methionine | cytosol | 2.1.1.14 | axx:ERS451415_01748 or pazo:AYR47_28195 | -
L-Methionine methanethiol-lyase (deaminating) | H2O + L-Methionine → MTTL + NH3 + 2-Oxobutyrate | cytosol | 4.4.1.11 | achb:DVB37_11645 or ais:BUW96_10670 | -
2-keto-4-methylthiobutyrate transamination | 4-methylthio 2-oxobutyrate + L-Glutamate ⇌ 2-Oxoglutarate + L-Methionine | cytosol | 2.6.1.5, 2.6.1.57 | ais:BUW96_09310 | -
L-Cysteate:2-oxoglutarate aminotransferase | L-Cysteate + 2-Oxoglutarate ⇌ L-Glutamate + 3-Sulfopyruvate | cytosol | 2.6.1.1 | bfz:BAU07_03700 or achb:DVB37_14115 or adt:APT56_15700 or asw:CVS48_03290 | -
3-Sulfino-L-Alanine:2-Oxoglutarate Aminotransferase | 3-Sulfinoalanine + 2-Oxoglutarate ⇌ 3-Sulfinopyruvate + L-Glutamate | cytosol | 2.6.1.1 | bfz:BAU07_03700 or achb:DVB37_14115 or adt:APT56_15700 or asw:CVS48_03290 | -
CGT | Mercaptopyruvate + L-Glutamate ⇌ 2-Oxoglutarate + L-Cysteine | cytosol | 2.6.1.1, 2.6.1.3 | bfz:BAU07_03700 or achb:DVB37_14115 or adt:APT56_15700 or asw:CVS48_03290 | -
L-Cysteine Hydrogen-Sulfide-Lyase (Deaminating; Pyruvate-Forming) | H2O + L-Cysteine → NH3 + Pyruvate + H+ + H2S | cytosol | 4.1.99.1, 4.4.1.1, 4.4.1.28 | fno:Fnod_0217 or axy:AXYL_00123 or achb:DVB37_28090 or pym:AK972_3211 | -
L-Cystine L-Cysteine-Lyase (Deaminating) | L-Cystine + H2O ⇌ Thiocysteine + NH3 + Pyruvate | cytosol | 4.4.1.1, 4.4.1.8 | fno:Fnod_0217 or axy:AXYL_00123 or achb:DVB37_28090 or pym:AK972_3211 | -
3-Mercaptopyruvate:cyanide sulfurtransferase | Sulfite + Mercaptopyruvate ⇌ Pyruvate + H2S2O3 | cytosol | 2.8.1.2 | achb:DVB37_07205 | -
3-Sulfolactate Bisulfite-Lyase | (2R)-3-Sulfolactate ⇌ Pyruvate + Sulfite | cytosol | 4.4.1.24 | adt:APT56_02505 or axo:NH44784_017121 | -
Cysteine Synthase | H2S + O-Acetyl-L-serine → Acetate + L-Cysteine | cytosol | 2.5.1.47, 2.5.1.65 | pfla:Pflav_073950 or salo:EF888_15515 | -
(R)-2-hydroxyacid:NADP+ oxidoreductase | (2R)-3-Sulfolactate + NADP ⇌ 3-Sulfopyruvate + NADPH + H+ | cytosol | 1.1.1.272, 1.1.1.338 | achr:C2U31_07135 | -
(R)-2-Hydroxyacid:NAD+ oxidoreductase | (S)-3-Sulfolactate + NAD ⇌ NADH + H+ + 3-Sulfopyruvate | cytosol | 1.1.1.272, 1.1.1.310 | adt:APT56_02490 | -
(R)-2-hydroxyacid:NAD+ oxidoreductase | NAD + (2R)-3-Sulfolactate ⇌ NADH + H+ + 3-Sulfopyruvate | cytosol | 1.1.1.272, 1.1.1.337 | nso:NIASO_00405 or axo:NH44784_004521 | -
5-Methyltetrahydrofolate:L-homocysteine S-methyltransferase | 5-Methyltetrahydrofolate + Homocysteine ⇌ L-Methionine + Tetrahydrofolate | cytosol | 2.1.1.13 | adt:APT56_02695 or daa:AKL17_2636 | -
L-methionine:oxidized-thioredoxin S-oxidoreductase | H2O + L-Methionine + trdox ⇌ L-Methionine S-oxide + trdrd | cytosol | 1.8.4.13, 1.8.4.14 | asw:CVS48_06900 or bss:BSUW23_14360 | -
Methionine Adenosyltransferase | H2O + ATP + L-Methionine → Phosphate + PPi + S-Adenosyl-L-methionine + H+ | cytosol | 2.5.1.6 | axo:NH44784_024261 | -
DNA (cytosine-5-)-methyltransferase | DNA cytosine + S-Adenosyl-L-methionine ⇌ DNA 5-methylcytosine + S-Adenosyl-homocysteine + H+ | cytosol | 2.1.1.37 | dit:C3V38_08255 or dsw:QR90_05065 | -
S-Adenosyl-L-homocysteine homocysteinylribohydrolase | H2O + S-Adenosyl-homocysteine ⇌ S-Ribosylhomocysteine + Adenine | cytosol | 3.2.2.9 | axy:AXYL_05721 or plf:PANA5342_p10211 or maes:Ga0123461_2299 | -
5'-methylthioadenosine nucleosidase | H2O + 5-Methylthioadenosine ⇌ 5-Methylthio-D-ribose + Adenine | cytosol | 3.2.2.16, 3.2.2.9 | axy:AXYL_05721 or plf:PANA5342_p10211 or maes:Ga0123461_2299 | -
S-Methyl-5'-Thioadenosine:Phosphate S-Methyl-5-Thio-Alpha-D-Ribosyl-Transferase | methylthioribose-1-phosphate + Adenine → Phosphate + 5-Methylthioadenosine | cytosol | 2.4.2.28 | thef:E1B22_09150 or tmr:Tmar_1098 | -
Putrescine Aminopropyltransferase | Putrescine + S-Adenosylmethioninamine ⇌ 5-Methylthioadenosine + Spermidine + H+ | cytosol | 2.5.1.16 | bbr:BB2737 or axy:AXYL_00253 or axy:AXYL_04396 or cti:RALTA_A2142 | -
S-Adenosylmethioninamine:Spermidine 3-Aminopropyltransferase | Spermine + H+ + 5-Methylthioadenosine ⇌ Spermidine + S-Adenosylmethioninamine | cytosol | 2.5.1.16, 2.5.1.22 | bbr:BB2737 or axy:AXYL_00253 or axy:AXYL_04396 or cti:RALTA_A2142 | -
ADENOSYLHOMOCYSTEINASE-RXN | H2O + S-Adenosyl-homocysteine ⇌ Homocysteine + Adenosine | cytosol | 3.3.1.1 | achr:C2U31_03490 | -
Adenosylmethionine Decarboxylase | S-Adenosyl-L-methionine + H+ → CO2 + S-Adenosylmethioninamine | cytosol | 4.1.1.50 | ais:BUW96_11150 | -
Beta-cystathionase | (2R)-2-azaniumyl-4-{[(2R)-2-azaniumyl-2-carboxylatoethyl]sulfanyl}butanoate + H2O → Homocysteine + NH3 + Pyruvate | cytosol | 4.4.1.8 | fno:Fnod_0217 or axy:AXYL_00123 or achb:DVB37_28090 or pym:AK972_3211 | -
D-Cysteine Desulfhydrase | D-Cysteine + H2O → NH3 + Pyruvate + H+ + H2S | cytosol | 4.4.1.15 | rto:RTO_27220 | -
Serine Acetyltransferase | Acetyl-CoA + L-Serine ⇌ CoA + O-Acetyl-L-serine | cytosol | 2.3.1.30 | ais:BUW96_11590 | -
L-Serine hydro-lyase (deaminating) | L-Serine ⇌ Dehydroalanine + H2O | cytosol | 4.3.1.17 | axn:AX27061_1699 | -
3-Mercaptolactate:NAD+ oxidoreductase | 3-Mercaptolactate + NAD ⇌ NADH + H+ + Mercaptopyruvate | cytosol | 1.1.1.27 | asw:CVS48_07655 | -
3-Sulfino-L-alanine 4-carboxy-lyase | 3-Sulfinoalanine + H+ ⇌ Sulfur dioxide + L-Alanine | cytosol | 4.1.1.12 | ais:BUW96_17710 | -